# Phytohormone action > abscisic acid > perception and signalling > receptor activities > plasma membrane-localized receptor (GTG)

Organism: Zea mays
Source: MapMan bin assignment (PLAZA 5.0)

Genes assigned to this bin (2):
- LOC100272676 (uncharacterized LOC100272676)
- Zm00001eb027530

Identifier: 11.1.2.1.4
Parent bin: Phytohormone action > abscisic acid > perception and signalling > receptor activities
